Clusters of the STRING functional association network
Organism: Cobetia marina

Mixed, incl. Symporter activity, and Sporulation: BFX80_RS01175, AOM00185.1, AOM00186.1, rnt, AOM00733.1, gltS, AOM02914.1, AOM01131.1, panF, AOM01179.1, AOM01181.1, AOM01182.1, AOM02958.1, AOM01290.1, AOM01329.1, AOM01330.1, AOM01331.1, AOM01453.1, BFX80_RS10055, AOM01710.1, AOM01732.1, AOM01733.1, AOM01782.1, putP, AOM01877.1, cstA, AOM03121.1, AOM01935.1, AOM01947.1, AOM01948.1, pcp, AOM01978.1, yidK, AOM02496.1
Mixed, incl. Symporter activity, and Sporulation: rnt, AOM00733.1, gltS, AOM02914.1, AOM01131.1, panF, AOM01179.1, AOM01181.1, AOM01182.1, AOM02958.1, AOM01290.1, AOM01329.1, AOM01330.1, AOM01331.1, AOM01453.1, BFX80_RS10055, AOM01710.1, AOM01732.1, AOM01733.1, putP, AOM01877.1, cstA, AOM03121.1, AOM01935.1, AOM01978.1, yidK, AOM02496.1
Mixed, incl. Sporulation, and Na+/H+ antiporter, NhaC-like, C-terminal: rnt, gltS, AOM02958.1, BFX80_RS10055, AOM01710.1, AOM01732.1, AOM01733.1, AOM01877.1, cstA, AOM03121.1, AOM01935.1
Mixed, incl. Sporulation, and Arsenite transport: AOM02958.1, BFX80_RS10055, AOM01710.1, cstA, AOM03121.1, AOM01935.1
Sodium:solute symporter family: AOM02914.1, AOM01131.1, panF, AOM01179.1, AOM01181.1, AOM01182.1, AOM01290.1, putP, yidK, AOM02496.1
Sodium:solute symporter family: AOM02914.1, AOM01290.1, putP, yidK, AOM02496.1
Mixed, incl. Alanine transport, and Cysteine-type peptidase activity: BFX80_RS01175, AOM00185.1, AOM00186.1, AOM01782.1, AOM01947.1, AOM01948.1, pcp
Mixed, incl. Dipeptidase, and Uncharacterised MFS-type transporter YbfB: AOM00029.1, AOM00030.1, pepQ, AOM01423.1, AOM01424.1, AOM02989.1
Mixed, incl. Inositol phosphate metabolism, and Periplasmic binding protein domain: rihA, AOM01332.1, rbsB, rbsC, AOM01335.1, rbsD, AOM01399.1, AOM01400.1, rbsK, iolB, iolG, AOM01682.1, AOM03052.1, AOM03053.1, AOM03054.1, iolC, iolD, iolE, AOM03055.1, AOM01687.1, AOM01690.1, AOM01691.1, iolD-2, AOM01697.1, AOM03183.1, AOM03198.1
Single-strand binding protein family, and DHHA1 domain: ssb, recJ, priA, AOM00841.1, topA
Mixed, incl. Inositol catabolic process, and Gfo/Idh/MocA-like oxidoreductase, C-terminal: iolB, iolG, AOM01682.1, AOM03052.1, AOM03053.1, AOM03054.1, iolC, iolD, iolE, AOM03055.1, AOM01690.1, AOM01691.1, iolD-2, AOM01697.1, AOM03183.1, AOM03198.1
Mixed, incl. Inositol catabolic process, and Periplasmic binding protein: iolB, iolG, AOM01682.1, AOM03052.1, AOM03053.1, AOM03054.1, iolC, iolD, iolE, AOM01690.1, iolD-2
Inositol catabolic process: iolB, iolC, iolD, iolE, AOM01690.1, iolD-2
Mixed, incl. Pentose catabolic process, and Periplasmic binding protein: AOM01332.1, rbsB, rbsC, AOM01335.1, rbsD
Mixed, incl. ATP-binding cassette (ABC) transporter complex, and Ligand-gated channel activity: AOM02726.1, AOM00215.1, oppB, AOM02727.1, AOM00217.1, argT, AOM02786.1, AOM00455.1, AOM00456.1, hisP, AOM00716.1, AOM02843.1, AOM01417.1, AOM01418.1, AOM01419.1, AOM01420.1, AOM02988.1, AOM01468.1, AOM01469.1, AOM01470.1, AOM03007.1, AOM01493.1, AOM01494.1, AOM03008.1, AOM01533.1, AOM03019.1, AOM03020.1, AOM01534.1, AOM03030.1, AOM03032.1, AOM01565.1, AOM03031.1, AOM03065.1, AOM01839.1, AOM01840.1, AOM01841.1, AOM02191.1, AOM02498.1, AOM02499.1, AOM03252.1, AOM03253.1, AOM03254.1, AOM02623.1, AOM02624.1, AOM02625.1, AOM02626.1, glnH, glnP, AOM02697.1
ATP-binding cassette (ABC) transporter complex, and Ligand-gated channel activity: argT, AOM02786.1, AOM00455.1, AOM00456.1, hisP, AOM00716.1, AOM02843.1, AOM01468.1, AOM01469.1, AOM01470.1, AOM03007.1, AOM01493.1, AOM01494.1, AOM03008.1, AOM03065.1, AOM01839.1, AOM01840.1, AOM01841.1, AOM02191.1, AOM02498.1, AOM02499.1, AOM03252.1, AOM03253.1, AOM03254.1, AOM02623.1, AOM02624.1, AOM02625.1, AOM02626.1, glnH, glnP, AOM02697.1
Ligand-gated channel activity, and Amino acid ABC transporter, permease protein, 3-TM domain: argT, AOM02786.1, AOM00455.1, AOM00456.1, hisP, AOM03007.1, AOM01493.1, AOM01494.1, AOM03008.1, AOM01839.1, AOM01840.1, AOM01841.1, AOM02498.1, AOM02499.1, AOM03252.1, AOM03253.1, glnH, glnP, AOM02697.1
Ligand-gated channel activity, and Amino acid ABC transporter, permease protein, 3-TM domain: argT, AOM02786.1, AOM00455.1, AOM00456.1, hisP, AOM01839.1, AOM01840.1, AOM01841.1, glnH, glnP, AOM02697.1
Solute-binding protein family 3, conserved site, and Amino acid ABC transporter, permease protein, 3-TM domain: argT, AOM02786.1, AOM00455.1, AOM00456.1, hisP
Replisome, and DNA replication initiation: dnaG, AOM00915.1, hda, dnaB, recF, dnaA
Choline ABC transporter, substrate-binding protein, and Modified amino acid transmembrane transporter activity: AOM01469.1, AOM01470.1, AOM03065.1, AOM02191.1, AOM03254.1
Mixed, incl. Solute-binding protein family 5, and Oligopeptide/dipeptide ABC transporter, C-terminal: AOM02726.1, AOM00215.1, oppB, AOM02727.1, AOM00217.1, AOM01417.1, AOM01418.1, AOM01419.1, AOM01420.1, AOM02988.1, AOM03030.1, AOM03032.1, AOM01565.1, AOM03031.1
Oligopeptide/dipeptide ABC transporter, C-terminal, and ABC transporter type 1, GsiC-like, N-terminal domain: AOM01417.1, AOM01418.1, AOM01419.1, AOM01420.1, AOM02988.1
beta-Lactam resistance: AOM02726.1, AOM00215.1, oppB, AOM02727.1, AOM00217.1
Mixed, incl. Cobalamin synthesis protein cobW C-terminal domain, and ABC transporter, TroCD-like: AOM00750.1, AOM02882.1, AOM00998.1, znuC, AOM01000.1, AOM01001.1, AOM02979.1, fur, AOM02980.1, AOM02981.1, AOM01411.1, AOM03050.1, AOM01678.1, AOM01679.1, AOM01709.1, AOM03059.1, AOM01711.1
CobW/HypB/UreG, nucleotide-binding domain, and Uracil/uridine/allantoin permease: AOM00750.1, AOM02882.1, AOM02979.1, AOM03050.1, AOM01678.1, AOM01679.1
ABC transporter, TroCD-like, and Zinc-uptake complex component A periplasmic: AOM00998.1, znuC, AOM01000.1, AOM02980.1, AOM02981.1, AOM01411.1
Mixed, incl. Polyamine transport, and Cupin 2, conserved barrel: AOM02837.1, AOM01020.1, AOM02945.1, BFX80_RS07965, AOM01209.1, AOM02946.1, AOM02947.1, AOM01291.1, smrA, potD, potC, potB, potA, AOM01460.1, AOM01461.1, wrbA, AOM01463.1, BFX80_RS09700, AOM03041.1, BFX80_RS10745, AOM03051.1, AOM01792.1, AOM01793.1, AOM03077.1, potA-2, puuR, spuA, AOM02172.1, AOM02174.1, AOM02175.1, AOM02176.1, potA-3, AOM03161.1
Mixed, incl. Polyamine transport, and Cupin 2, conserved barrel: AOM02837.1, AOM01020.1, AOM02945.1, BFX80_RS07965, AOM01209.1, AOM02946.1, AOM02947.1, AOM01291.1, potD, potC, potB, potA, BFX80_RS09700, AOM03041.1, BFX80_RS10745, AOM03051.1, AOM01792.1, AOM01793.1, AOM03077.1, potA-2, puuR, spuA, AOM02172.1, AOM02174.1, AOM02175.1, AOM02176.1, potA-3, AOM03161.1
Polyamine transport, and ABC-type polyamine transporter activity: AOM02945.1, BFX80_RS07965, AOM02946.1, potD, potC, potB, potA, AOM03051.1, AOM01792.1, AOM01793.1, AOM03077.1, potA-2, AOM02174.1, AOM02175.1, AOM02176.1, potA-3
ABC-type polyamine transporter activity, and Spermidine/putrescine-binding periplasmic protein: potD, potC, potB, potA, AOM02174.1, AOM02175.1, AOM02176.1, potA-3
Polyamine binding, and ABC-type polyamine transporter activity: AOM03051.1, AOM01792.1, AOM01793.1, AOM03077.1, potA-2
Nucleotide excision repair, and DNA damage sensor activity: uvrD, rep, mutS, recX, uvrC, uvrB, mutL, AOM01979.1, mfd, radA, recN
Cupin 2, conserved barrel, and Polyamine catabolic process: AOM02837.1, AOM01020.1, AOM01291.1, BFX80_RS09700, AOM03041.1, BFX80_RS10745, puuR, spuA, AOM02172.1, AOM03161.1
Polyamine catabolic process: AOM02837.1, AOM01291.1, spuA, AOM02172.1, AOM03161.1
UvrD/REP helicase N-terminal domain, and UVR domain: uvrD, rep, uvrC, uvrB, AOM01979.1
Cupin 2, conserved barrel: AOM01020.1, BFX80_RS09700, AOM03041.1, BFX80_RS10745, puuR
Mixed, incl. Smr domain, and Virulence factor BrkB: smrA, AOM01460.1, AOM01461.1, wrbA, AOM01463.1
Mixed, incl. ABC-type transporter activity, and Bacterial extracellular solute-binding protein: AOM00656.1, AOM00657.1, AOM02831.1, AOM01271.1, AOM02956.1, AOM01272.1, AOM01273.1, AOM01313.1, AOM01701.1, AOM01702.1, AOM01703.1, AOM03056.1, ugpC, AOM01705.1, AOM01706.1, AOM01707.1, AOM01708.1, AOM01785.1, AOM03076.1, AOM01787.1, AOM01788.1, AOM01789.1, AOM01790.1, ugpC-2, AOM03084.1, AOM01808.1, AOM01809.1, ugpB, ugpA, ugpE, ugpC-3
Mixed, incl. Molybdate/tungstate binding, C-terminal, and ABC-type carbohydrate transporter activity: AOM01271.1, AOM02956.1, AOM01272.1, AOM01273.1, AOM01701.1, AOM01702.1, AOM01703.1, AOM03056.1, ugpC, AOM01707.1, AOM01785.1, AOM03076.1, AOM01787.1, AOM01788.1, AOM01789.1, AOM01790.1, ugpC-2, AOM03084.1, AOM01808.1, AOM01809.1, ugpB, ugpA, ugpE, ugpC-3
